Organism: Manihot esculenta
Source: MapMan bin assignment (MapMan store resource 540)

Genes assigned to this bin (1):
- LOC110625375 (GTP 3',8-cyclase, mitochondrial)

MapMan bin: Coenzyme metabolism > molybdenum cofactor biosynthesis > precursor Z biosynthesis > cyclic pyranopterin monophosphate synthase (CNX2)
Identifier: 7.1.1.1
Parent bin: Coenzyme metabolism > molybdenum cofactor biosynthesis > precursor Z biosynthesis
